Phosphate and sulfur in Methylobacterium gossipiicola Gh 105
Subsystem of EMBL GEMs Methylobacterium gossipiicola Gh 105, a genome-scale metabolic model of Methylobacterium gossipiicola Gh 105. It holds 8 reactions and 3 genes.
The model file names no subsystems; reactions are grouped by the subsystem or pathway that their identifiers have in BiGG, VMH, KEGG or MetaCyc, so a group may be only a fragment of its pathway.

reaction | equation | compartment | EC | gene rule | PMID
FDMO1: FMN dependent monooxygenase  ethanesulfonate | O2 + Ethanesulfonate + Flavin mononucleotide reduced → Acetaldehyde + FMN + H+ + H2O + Sulfite | cytosol | - | WP_091971524.1 | -
SULR_1: Sulfite reductase  NADPH2 | 4 H+ + 3 Nicotinamide adenine dinucleotide phosphate - reduced + Sulfite → 3 H2O + Hydrogen sulfide + 3 Nicotinamide adenine dinucleotide phosphate | cytosol | 1.8.1.2 | WP_091970222.1 or WP_091970224.1 | -
FDMO_1: FmnRD dependent monooxygenase  methanesulfonate | Methanesulfonate + O2 + Flavin mononucleotide reduced → Formaldehyde + FMN + H+ + H2O + Sulfite | cytosol | - | WP_091971524.1 | -
FDMO2_1: FMN dependent monooxygenase  butanesulfonate | O2 + Butanesulfonate + Flavin mononucleotide reduced → Butanal + FMN + H+ + H2O + Sulfite | cytosol | - | WP_091971524.1 | -
FDMO3_1: FMN dependent monooxygenase  hexanesulfonate | O2 + Flavin mononucleotide reduced + Hexanesulfonate → FMN + H+ + H2O + Sulfite + Hexanal | cytosol | - | WP_091971524.1 | -
FDMO4_1: FMN dependent monooxygenase  taurine | O2 + Taurine + Flavin mononucleotide reduced → FMN + H+ + H2O + Sulfite + Aminoacetaldehyde | cytosol | - | WP_091971524.1 | -
FDMO5_1: FMN dependent monooxygenase  sulfoacetate | O2 + Flavin mononucleotide reduced + Sulfoacetate → FMN + Glyoxylate + H+ + H2O + Sulfite | cytosol | - | WP_091971524.1 | -
FDMO6_1: FMN dependent monooxygenase  isethionate | O2 + Flavin mononucleotide reduced + Isethionate → FMN + Glycolaldehyde + H+ + H2O + Sulfite | cytosol | - | WP_091971524.1 | -